Galactose metabolism - Hymenobacter sp. PAMC 26628
KEGG pathway hyz00052
Organism: Hymenobacter sp. PAMC 26628 (Prokaryotes > Bacteria > Bacteroidota > Hymenobacter)
Derived from the reference map by orthology, which does not show that the pathway is active here.
Class: Metabolism > Carbohydrate metabolism

[Galactose degradation, Leloir pathway, galactose => alpha-D-glucose-1P (module M00632, complete in this genome)]
(1) D-Galactose <=> alpha-D-Galactose (R10619, EC 5.1.3.3). Catalysed by aldose 1-epimerase: AXW84_10335, AXW84_20225.
(2) alpha-D-Galactose => alpha-D-Galactose 1-phosphate. ATP + alpha-D-Galactose <=> ADP + alpha-D-Galactose 1-phosphate (R01092, EC 2.7.1.6). Catalysed by galactokinase: AXW84_13390.
(3) alpha-D-Galactose 1-phosphate + UDP-glucose <=> UDP-alpha-D-galactose + D-Glucose 1-phosphate. UDP-glucose + alpha-D-Galactose 1-phosphate <=> D-Glucose 1-phosphate + UDP-alpha-D-galactose (R00955, EC 2.7.7.12). Catalysed by UDPglucose--hexose-1-phosphate uridylyltransferase: AXW84_13385.
(4) UDP-alpha-D-galactose <=> UDP-glucose. UDP-glucose <=> UDP-alpha-D-galactose (R00291, EC 5.1.3.2). Catalysed by UDP-glucose 4-epimerase: AXW84_19870.

[Further reactions]
  D-Tagatose 6-phosphate <=> D-Tagatose 1,6-bisphosphate. D-Tagatose 6-phosphate + ATP <=> D-Tagatose 1,6-bisphosphate + ADP (R03236, EC 2.7.1.11). Catalysed by 6-phosphofructokinase 1: AXW84_13225.
  D-Tagatose 6-phosphate <=> D-Tagatose 1,6-bisphosphate. CTP + D-Tagatose 6-phosphate <=> CDP + D-Tagatose 1,6-bisphosphate (R03237, EC 2.7.1.11). Catalysed by 6-phosphofructokinase 1: AXW84_13225.
  D-Tagatose 6-phosphate <=> D-Tagatose 1,6-bisphosphate. UTP + D-Tagatose 6-phosphate <=> UDP + D-Tagatose 1,6-bisphosphate (R03238, EC 2.7.1.11). Catalysed by 6-phosphofructokinase 1: AXW84_13225.
  D-Tagatose 6-phosphate <=> D-Tagatose 1,6-bisphosphate. ITP + D-Tagatose 6-phosphate <=> IDP + D-Tagatose 1,6-bisphosphate (R03239, EC 2.7.1.11). Catalysed by 6-phosphofructokinase 1: AXW84_13225.
  D-Galactose <=> D-Tagatose (R13545, EC 5.3.1.4). Catalysed by L-arabinose isomerase: AXW84_10350.
  Lactose => alpha-D-Glucose + D-Galactose. Lactose + H2O <=> alpha-D-Glucose + D-Galactose (R01678, EC 3.2.1.23). Catalysed by beta-galactosidase: AXW84_03875.
  Galactan => D-Galactose. Galactan + H2O <=> D-Galactose + Galactan (R01105, EC 3.2.1.23). Catalysed by beta-galactosidase: AXW84_03875.
  alpha-D-Galactosyl-(1->3)-1D-myo-inositol <=> D-Galactose + myo-Inositol. alpha-D-Galactosyl-(1->3)-1D-myo-inositol + H2O <=> myo-Inositol + D-Galactose (R01194, EC 3.2.1.22). Catalysed by alpha-galactosidase: AXW84_10380.
  Raffinose => Sucrose. Raffinose + H2O <=> D-Galactose + Sucrose (R01103, EC 3.2.1.22). Catalysed by alpha-galactosidase: AXW84_10380.
  Sucrose => D-Glucose + D-Fructose. Sucrose + H2O <=> D-Fructose + D-Glucose (R00801, EC 3.2.1.20). Catalysed by alpha-glucosidase: AXW84_11090, AXW84_15275.
  Melibiose => D-Galactose + D-Glucose. Melibiose + H2O <=> D-Galactose + D-Glucose (R01101, EC 3.2.1.22). Catalysed by alpha-galactosidase: AXW84_10380.
  Stachyose => D-Galactose + Raffinose. Stachyose + H2O <=> Raffinose + D-Galactose (R03634, EC 3.2.1.22). Catalysed by alpha-galactosidase: AXW84_10380.
  D-Gal alpha 1->6D-Gal alpha 1->6D-Glucose => Melibiose + D-Galactose. D-Gal alpha 1->6D-Gal alpha 1->6D-Glucose + H2O <=> D-Galactose + Melibiose (R05549, EC 3.2.1.22). Catalysed by alpha-galactosidase: AXW84_10380.
  D-Glucose 1-phosphate <=> alpha-D-Glucose 6-phosphate (R00959, EC 5.4.2.2). Catalysed by phosphoglucomutase: AXW84_11445, AXW84_13755.
  3-beta-D-Galactosyl-sn-glycerol <=> Glycerol + D-Galactose. 3-beta-D-Galactosyl-sn-glycerol + H2O <=> D-Galactose + Glycerol (R01104, EC 3.2.1.22). Catalysed by alpha-galactosidase: AXW84_10380.
  Epimelibiose <=> D-Mannose + D-Galactose. Epimelibiose + H2O <=> D-Mannose + D-Galactose (R01329, EC 3.2.1.22). Catalysed by alpha-galactosidase: AXW84_10380.
  Melibiitol <=> D-Sorbitol + D-Galactose. Melibiitol + H2O <=> D-Sorbitol + D-Galactose (R02926, EC 3.2.1.22). Catalysed by alpha-galactosidase: AXW84_10380.

[Modules complete in this genome]
  Galactose degradation, Leloir pathway, galactose => alpha-D-glucose-1P (M00632)
  UDP-Gal biosynthesis, Gal => UDP-Gal (M00554)
